Glutathione metabolism in Bacillus aerolatus

Class: Sulfur metabolism. Proteins placed by automatic annotation (unreviewed entries).

Member: glutathione gamma-glutamate hydrolase (EC 3.4.19.13); gamma-glutamyltransferase (EC 2.3.2.2). Genes: ggt (F9802_09980, A0A6I1FKD1)
  glutathione + H2O = L-cysteinylglycine + L-glutamate [RHEA:28807]
  an N-terminal (5-L-glutamyl)-[peptide] + an alpha-amino acid = 5-L-glutamyl amino acid + an N-terminal L-alpha-aminoacyl-[peptide] [RHEA:23904]
  an S-substituted glutathione + H2O = an S-substituted L-cysteinylglycine + L-glutamate [RHEA:59468]
Member: glutathione gamma-glutamate hydrolase (EC 3.4.19.13); gamma-glutamyltransferase (EC 2.3.2.2). Genes: ggt (F9802_05840, A0A6I1FIJ1)
  glutathione + H2O = L-cysteinylglycine + L-glutamate [RHEA:28807]
  an S-substituted glutathione + H2O = an S-substituted L-cysteinylglycine + L-glutamate [RHEA:59468]
  an N-terminal (5-L-glutamyl)-[peptide] + an alpha-amino acid = 5-L-glutamyl amino acid + an N-terminal L-alpha-aminoacyl-[peptide] [RHEA:23904]
